Organism: Vanilla planifolia
Source: MapMan bin assignment (PLAZA 5.0)

Genes assigned to this bin (1):
- HPP92_024416

MapMan bin: Protein biosynthesis > organelle machinery > translation initiation > methionyl-tRNA formyltransferase
Identifier: 17.7.3.1
Parent bin: Protein biosynthesis > organelle machinery > translation initiation
